Organism: Gracilariopsis chorda. Proteins placed by automatic annotation (unreviewed entries).

Sub-pathway: 5-amino-1-(5-phospho-D-ribosyl)imidazole-4-carboxamide from 5-amino-1-(5-phospho-D-ribosyl)imidazole-4-carboxylate
Step 2 of 2: adenylosuccinate lyase (EC 4.3.2.2). Genes: BWQ96_01353 (A0A2V3J479)
  (2S)-2-[5-amino-1-(5-phospho-beta-D-ribosyl)imidazole-4-carboxamido]succinate = 5-amino-1-(5-phospho-beta-D-ribosyl)imidazole-4-carboxamide + fumarate [RHEA:23920]
  N(6)-(1,2-dicarboxyethyl)-AMP = fumarate + AMP [RHEA:16853]

Sub-pathway: IMP from 5-formamido-1-(5-phospho-D-ribosyl)imidazole-4-carboxamide
Step 1 of 1: IMP cyclohydrolase (EC 3.5.4.10); phosphoribosylaminoimidazolecarboxamide formyltransferase (EC 2.1.2.3). Genes: BWQ96_06927 (A0A2V3IMI0)
  IMP + H2O = 5-formamido-1-(5-phospho-D-ribosyl)imidazole-4-carboxamide [RHEA:18445]
  (6R)-10-formyltetrahydrofolate + 5-amino-1-(5-phospho-beta-D-ribosyl)imidazole-4-carboxamide = 5-formamido-1-(5-phospho-D-ribosyl)imidazole-4-carboxamide + (6S)-5,6,7,8-tetrahydrofolate [RHEA:22192]

Sub-pathway: N(1)-(5-phospho-D-ribosyl)glycinamide from 5-phospho-alpha-D-ribose 1-diphosphate
Step 1 of 2: amidophosphoribosyltransferase (EC 2.4.2.14). Genes: BWQ96_05685 (A0A2V3IS01)
  5-phospho-beta-D-ribosylamine + L-glutamate + diphosphate = 5-phospho-alpha-D-ribose 1-diphosphate + L-glutamine + H2O [RHEA:14905]

Not placed at a step:
Other members. Genes: BWQ96_08403 (A0A2V3IIJ5), BWQ96_06109 (A0A2V3IPY0), BWQ96_02663 (A0A2V3IZK0), BWQ96_02883 (A0A2V3J1J9)

Pathway: IMP biosynthesis via de novo pathway (purine metabolism) in Gracilariopsis chorda.
